Cysteine and methionine metabolism in Rhodococcus sp. Leaf225
Subsystem of Rhodococcus_sp__Leaf225_SEED_model (roschlec/phdproject), a genome-scale metabolic model of Rhodococcus sp. Leaf225. It holds 12 reactions and 15 genes.
The model file names no subsystems; reactions are grouped by the subsystem or pathway that their identifiers have in BiGG, VMH, KEGG or MetaCyc, so a group may be only a fragment of its pathway.

- Acetyl-CoA + L-Homoserine → CoA + O-Acetyl-L-homoserine in the cytosol_0. Acetyl-CoA:L-homoserine O-acetyltransferase (EC 2.3.1.31), encoded by fig|1736300.4.peg.2735 or fig|1736300.4.peg.3019.
- H2S2O3 + O-Acetyl-L-homoserine + trdrd → Acetate + H+ + Sulfite + Homocysteine + trdox in the cytosol_0. O acetyl L homoserine acetate lyase L homocysteine forming, encoded by fig|1736300.4.peg.1353 or fig|1736300.4.peg.2736.
- 3-Sulfolactate ⇌ Pyruvate + Sulfite in the cytosol_0. 3-sulfolactate bisulfite-lyase (EC 4.4.1.24), encoded by fig|1736300.4.peg.642 or fig|1736300.4.peg.1635.
- Homocysteine + 5-Methyltetrahydrofolate ⇌ L-Methionine + Tetrahydrofolate in the cytosol_0. 5-Methyltetrahydrofolate:L-homocysteine S-methyltransferase (EC 2.1.1.13), encoded by fig|1736300.4.peg.2170.
- H2O + ATP + L-Methionine → Phosphate + PPi + S-Adenosyl-L-methionine + H+ in the cytosol_0. ATP L methionine S adenosyltransferase (EC 2.5.1.6), encoded by fig|1736300.4.peg.2271.
- H2O + L-Methionine + trdox ⇌ L-Methionine S-oxide + trdrd in the cytosol_0. L-methionine:oxidized-thioredoxin S-oxidoreductase (EC 1.8.4.13, 1.8.4.14), encoded by fig|1736300.4.peg.519.
- H2O + S-Adenosyl-homocysteine ⇌ Homocysteine + Adenosine in the cytosol_0. S-Adenosyl-L-homocysteine hydrolase (EC 3.3.1.1), encoded by fig|1736300.4.peg.2858 or fig|1736300.4.peg.3554.
- H2S + O-Acetyl-L-homoserine → Acetate + Homocysteine in the cytosol_0. O acetyl L homoserine hydrogen sulfide S 3 amino 3 carboxypropyltransferase (EC 2.5.1.49, 4.2.99.10), encoded by fig|1736300.4.peg.2736 or fig|1736300.4.peg.1353.
- NAD + 3-Mercaptolactate ⇌ NADH + H+ + Mercaptopyruvate in the cytosol_0. 3-Mercaptolactate:NAD+ oxidoreductase (EC 1.1.1.27), encoded by fig|1736300.4.peg.3720 or fig|1736300.4.peg.3579.
- H2S + O-Acetyl-L-serine → Acetate + L-Cysteine in the cytosol_0. O3 acetyl L serine hydrogen sulfide 2 amino 2 carboxyethyltransferase (EC 2.5.1.47, 2.5.1.65), encoded by fig|1736300.4.peg.1065.
- H2O + L-Cysteine → NH3 + Pyruvate + H+ + H2S in the cytosol_0. L Cysteine hydrogen sulfide lyase deaminating pyruvate forming (EC 4.1.99.1, 4.4.1.1, 4.4.1.28), encoded by fig|1736300.4.peg.603.
- H2S + O-Succinyl-L-homoserine → Succinate + Homocysteine in the cytosol_0. O4 succinyl L homoserine hydrogen sulfide S 3 amino 3 carboxypropyltransferase (EC 2.5.1.-, 2.5.1.48), encoded by fig|1736300.4.peg.1353 or fig|1736300.4.peg.2736.

Genes: fig|1736300.4.peg.1065, fig|1736300.4.peg.1353, fig|1736300.4.peg.2736, fig|1736300.4.peg.603, fig|1736300.4.peg.2271, fig|1736300.4.peg.519, fig|1736300.4.peg.2735, fig|1736300.4.peg.3019, fig|1736300.4.peg.3720, fig|1736300.4.peg.3579, fig|1736300.4.peg.642, fig|1736300.4.peg.1635, fig|1736300.4.peg.2170, fig|1736300.4.peg.2858, fig|1736300.4.peg.3554